GMP biosynthesis via salvage pathway in Marinomonas fungiae

Class: Purine metabolism. Proteins placed by automatic annotation (unreviewed entries).

Sub-pathway: GMP from guanine
Step 1 of 1: hypoxanthine phosphoribosyltransferase (EC 2.4.2.8); xanthine phosphoribosyltransferase (EC 2.4.2.22). Genes: gpt (Ga0061065_102157, A0A0K6II86)
  GMP + diphosphate = guanine + 5-phospho-alpha-D-ribose 1-diphosphate [RHEA:25424]
  IMP + diphosphate = hypoxanthine + 5-phospho-alpha-D-ribose 1-diphosphate [RHEA:17973]
  XMP + diphosphate = xanthine + 5-phospho-alpha-D-ribose 1-diphosphate [RHEA:10800]
